Organism: Avicennia marina
Source: MapMan bin assignment (PLAZA 5.0)

Genes assigned to this bin (15):
MSTRG.10035 MSTRG.1409 MSTRG.16902 MSTRG.18205 MSTRG.19713 MSTRG.19993 MSTRG.23383 MSTRG.23617 MSTRG.25356 MSTRG.2601 MSTRG.27639 MSTRG.3516 MSTRG.3725 MSTRG.5057 MSTRG.6227

MapMan bin: Protein modification > phosphorylation > TKL protein kinase superfamily > receptor-like protein kinase (RLCK-VI)
Identifier: 18.4.1.36
Parent bin: Protein modification > phosphorylation > TKL protein kinase superfamily
